Protoheme biosynthesis in Georgenia soli

Class: Porphyrin-containing compound metabolism. Proteins placed by automatic annotation (unreviewed entries).

Member: coproporphyrin ferrochelatase (EC 4.99.1.9). Genes: cpfC (ATJ97_2555, A0A2A9EP62)
  Fe-coproporphyrin III + 2 H(+) = coproporphyrin III + Fe(2+) [RHEA:49572]
